cell > division;protein > degradation > metalloprotease;protein
Chlamydomonas reinhardtii, MapMan bin assignment (MapMan 3, JGI v5.5)

Parent bin: cell > division;protein > degradation
Child terms with annotated genes: cell > division;protein > degradation > metalloprotease;protein > degradation (1)

cell > division;protein > degradation > metalloprotease;protein > degradation (1):
- CHLRE_09g393950v5 (uncharacterized protein)
